L-proline biosynthesis in Hypholoma sublateritium FD-334 SS-4

Class: Amino-acid biosynthesis. Proteins placed by automatic annotation (unreviewed entries).

Sub-pathway: L-glutamate 5-semialdehyde from L-glutamate
Step 2 of 2: glutamate-5-semialdehyde dehydrogenase (EC 1.2.1.41). Genes: HYPSUDRAFT_34555 (A0A0D2PI97)
  L-glutamate 5-semialdehyde + phosphate + NADP(+) = L-glutamyl 5-phosphate + NADPH + H(+) [RHEA:19541]

Not placed at a step:
Other members. Genes: HYPSUDRAFT_76297 (A0A0D2P235)
